One subsystem of Path2Models BMID000000141559, a genome-scale metabolic model of Aerococcus urinae (strain ACS-120-V-Col10a): 39 reactions and 37 genes.
The model assigns no subsystems; reactions are grouped by the KEGG pathway of their KEGG reaction, so a group may be only a fragment of its pathway. Arrows are two-way because the pipeline did not curate directions.

1. Bilirubin beta-diglucuronide glucuronosohydrolase, EC 1.-.-.-, 3.2.1.31
   bis(beta-glucosyluronate)bilirubin + 2 H2O + 3 AH2 <=> 2 D-glucopyranuronate + 3 an oxidized electron acceptor + D-Urobilinogen  (intracellular)
   Genes: HMPREF9243_1778
   KEGG R04979

2. Uroporphyrinogen I carboxy-lyase, EC 4.1.1.37
   4 H(+) + uroporphyrinogen I <=> 4 CO(2) + coproporphyrinogen I  (intracellular)
   Genes: HMPREF9243_0671
   KEGG R04972

3. Uroporphyrinogen-III carboxy-lyase, EC 4.1.1.37
   4 H(+) + uroporphyrinogen III(8-) <=> 4 CO(2) + coproporphyrinogen III(4-)  (intracellular)
   Genes: HMPREF9243_0671
   KEGG R03197

4. R07774, EC 2.1.1.-
   CO(2) + S-adenosyl-L-homocysteine + cobalt-precorrin-7 <=> S-adenosyl-L-methionine + cobalt-dihydro-precorrin 6  (intracellular)
   Genes: HMPREF9243_1739
   KEGG R07774

5. S-adenosyl-L-methionine:uroporphyrin-III C-methyltransferase, EC 2.1.1.107
   H(+) + 2 S-adenosyl-L-homocysteine + dihydrosirohydrochlorin <=> 2 S-adenosyl-L-methionine + uroporphyrinogen III(8-)  (intracellular)
   Genes: HMPREF9243_1732
   KEGG R03194

6. S-adenosyl-L-methionine:cobalt-factor-II C20-methyltransferase, EC 2.1.1.151
   H(+) + S-adenosyl-L-homocysteine + cobalt-factor III <=> S-adenosyl-L-methionine + cobalt-sirohydrochlorin  (intracellular)
   Genes: HMPREF9243_1730
   KEGG R05808

7. R05809, EC 2.1.1.131
   S-adenosyl-L-homocysteine + cobalt-precorrin 4 <=> S-adenosyl-L-methionine + cobalt-precorrin 3  (intracellular)
   Genes: HMPREF9243_1734
   KEGG R05809

8. cobalt-precorrin-4 methyltransferase, EC 2.1.1.133
   H(+) + S-adenosyl-L-homocysteine + cobalt-precorrin 5 <=> S-adenosyl-L-methionine + cobalt-precorrin 4  (intracellular)
   Genes: HMPREF9243_1737
   KEGG R05810

9. S-adenosyl-L-methionine:precorrin-7 C15-methyltransferase (C-12-decarboxylating), EC 2.1.1.196
   H(+) + S-adenosyl-L-homocysteine + cobalt-precorrin-8X <=> S-adenosyl-L-methionine + cobalt-precorrin-7  (intracellular)
   Genes: HMPREF9243_1738
   KEGG R07775

10. S-adenosyl-L-methionine:precorrin-4 C20-methyltransferase, EC 2.1.1.130
   H(+) + precorrin-3A(7-) + S-adenosyl-L-homocysteine <=> S-adenosyl-L-methionine + dihydrosirohydrochlorin  (intracellular)
   Genes: HMPREF9243_1730
   KEGG R03948

11. S-adenosyl-L-methionine:precorrin-3B C17-methyltransferase, EC 2.1.1.131
   2 H(+) + precorrin-4(8-) + S-adenosyl-L-homocysteine <=> precorrin-3B(7-) + S-adenosyl-L-methionine  (intracellular)
   Genes: HMPREF9243_1734
   KEGG R05180

12. S-adenosyl-L-methionine:precorrin-4 C11 methyltransferase, EC 2.1.1.133
   H(+) + precorrin-5(8-) + S-adenosyl-L-homocysteine <=> precorrin-4(8-) + S-adenosyl-L-methionine  (intracellular)
   Genes: HMPREF9243_1737 or MetaCyc_GI3R_1714_MONOMER
   KEGG R05181

13. S-adenosyl-L-methionine:cobalt-precorrin-5B (C1)-methyltransferase, EC 2.1.1.195
   2 H(+) + S-adenosyl-L-homocysteine + cobalt-precorrin-6A <=> S-adenosyl-L-methionine + Cobalt-precorrin 5B  (intracellular)
   Genes: HMPREF9243_1740
   KEGG R07773

14. S-Adenosyl-L-methionine:1-precorrin-6Y C5,15-methyltransferase (C-12-decarboxylating), EC 2.1.1.132
   2 H(+) + CO(2) + precorrin-8X(7-) + 2 S-adenosyl-L-homocysteine <=> 2 S-adenosyl-L-methionine + precorrin-6B  (intracellular)
   Genes: MetaCyc_GI3R_1715_MONOMER or MetaCyc_GI3R_1716_MONOMER
   KEGG R05149

15. precorrin-6Y:NADP+ oxidoreductase, EC 1.3.1.54
   H(+) + H(+) + precorrin-6A + NADPH <=> NADP(+) + precorrin-6B  (intracellular)
   Genes: HMPREF9243_1733
   KEGG R05150

16. R05812, EC 1.3.1.54
   H(+) + cobalt-precorrin-6A + NADPH <=> NADP(+) + cobalt-dihydro-precorrin 6  (intracellular)
   Genes: HMPREF9243_1733
   KEGG R05812

17. S-Adenosyl-L-methionine:uroporphyrin-III C-methyltransferase, EC 1.3.1.76, 2.1.1.107
   H(+) + NADH(2-) + sirohydrochlorin <=> NAD(+) + dihydrosirohydrochlorin  (intracellular)
   Genes: HMPREF9243_1727
   KEGG R03947

18. sirohydrochlorin cobalt-lyase, EC 4.99.1.3
   H(+) + cobalt-sirohydrochlorin <=> Co(2+) + sirohydrochlorin  (intracellular)
   Genes: HMPREF9243_1731 or MetaCyc_GI3R_1708_MONOMER
   KEGG R05807

19. hydrogenobyrinic-acid-a,c-diamide:cobalt cobalt-ligase (ADP-forming), EC 6.6.1.2
   H2O + ATP + Co(2+) + hydrogenobyrinate a,c-diamide <=> 3 H(+) + ADP + phosphate + cob(II)yrinic acid a,c diamide(4-)  (intracellular)
   KEGG R05227

20. cobyrinate:L-glutamine amido-ligase (ADP-forming), EC 6.3.5.11
   2 H(+) + 2 ADP + 2 L-glutamate + 2 phosphate + cob(II)yrinic acid a,c diamide(4-) <=> cob(II)yrinate(6-) + 2 H2O + 2 ATP + 2 L-glutamine zwitterion  (intracellular)
   Genes: HMPREF9243_1742
   KEGG R05815

21. R05814, EC 5.4.1.2
   cob(II)yrinate(6-) <=> cobalt-precorrin-8X  (intracellular)
   Genes: HMPREF9243_1741
   KEGG R05814

22. R05224, EC 6.3.5.9
   2 H2O + 2 ATP + 2 L-glutamine zwitterion + hydrogenobyrinate <=> 2 H(+) + 2 ADP + 2 L-glutamate + 2 phosphate + hydrogenobyrinate a,c-diamide  (intracellular)
   Genes: HMPREF9243_1742 or MetaCyc_GI3R_1719_MONOMER
   KEGG R05224

23. R05225, EC 6.3.5.10
   4 H(+) + 4 ADP + adenosylcobyrate + 4 L-glutamate + 4 phosphate <=> adenosylcob(III)yrinate a,c-diamide + 4 H2O + 4 ATP + 4 L-glutamine zwitterion  (intracellular)
   Genes: HMPREF9243_1729 or MetaCyc_GI3R_1706_MONOMER
   KEGG R05225

24. L-glutamate:tRNA(Glu) ligase (AMP-forming), EC 6.1.1.17, 6.1.1.24
   ATP + L-glutamate + tRNA(Glu) <=> diphosphate(3-) + AMP + L-glutamyl-tRNA(Glu)  (intracellular)
   Genes: HMPREF9243_0372 or MetaCyc_GI3R_370_MONOMER
   KEGG R05578

25. R05222, EC 2.7.7.62
   H(+) + GTP + adenosylcobinamide phosphate(1-) <=> diphosphate(3-) + adenosylcobinamide-GDP  (intracellular)
   Genes: HMPREF9243_1750 or MetaCyc_GI3R_1727_MONOMER
   KEGG R05222

26. R05223, EC 2.7.8.26
   H(+) + GMP(3-) + adenosylcobalamin <=> adenosylcobinamide-GDP + alpha-ribazole  (intracellular)
   Genes: HMPREF9243_1749 or MetaCyc_GI3R_1726_MONOMER
   KEGG R05223

27. R04594, EC 3.1.3.73
   alpha-ribazole + phosphate <=> alpha-ribazole 5'-phosphate(2-) + H2O  (intracellular)
   Genes: HMPREF9243_1748 or MetaCyc_GI3R_1725_MONOMER
   KEGG R04594

28. Nicotinate-nucleotide:dimethylbenzimidazole phospho-D-ribosyltransferase, EC 2.4.2.21
   H(+) + alpha-ribazole 5'-phosphate(2-) + nicotinate <=> 5,6-dimethylbenzimidazole + nicotinate beta-D-ribonucleotide  (intracellular)
   KEGG R04148

29. S-Adenosyl-L-methionine:uroporphyrin-III C-methyltransferase, EC 4.99.1.4
   H(+) + 2 H(+) + siroheme <=> Fe(2+) + sirohydrochlorin  (intracellular)
   Genes: HMPREF9243_1727
   KEGG R02864

30. L-threonine-O-3-phosphate carboxy-lyase, EC 4.1.1.81
   H(+) + O-phosphonato-L-threonine(2-) <=> CO(2) + (R)-1-ammoniopropan-2-yl phosphate(1-)  (intracellular)
   Genes: HMPREF9243_1747 or MetaCyc_GI3R_1724_MONOMER
   KEGG R06530

31. adenosylcobyric acid:(R)-1-aminopropan-2-yl phosphate ligase, EC 6.3.1.10
   H(+) + ADP + adenosylcobinamide phosphate(1-) + phosphate <=> (R)-1-ammoniopropan-2-yl phosphate(1-) + ATP + adenosylcobyrate  (intracellular)
   Genes: HMPREF9243_1746 or MetaCyc_GI3R_1723_MONOMER
   KEGG R06529

32. adenosylcobyric acid:(R)-1-aminopropan-2-ol ligase (ADP-forming), EC 6.3.1.10
   H(+) + adenosylcobinamide + ADP + phosphate <=> (2R)-2-hydroxypropylammonium + ATP + adenosylcobyrate  (intracellular)
   Genes: HMPREF9243_1746
   KEGG R07302

33. adenosylcobinamide amidohydrolase, EC 3.5.1.90
   H2O + adenosylcobinamide <=> (2R)-2-hydroxypropylammonium + adenosylcobyrate  (intracellular)
   Genes: HMPREF9243_1746
   KEGG R05226

34. porphobilinogen:(4-[2-carboxyethyl]-3-[carboxymethyl]pyrrol-2-yl)methyltransferase (hydrolysing), EC 2.5.1.61, 4.2.1.24, 4.3.1.8
   H2O + 4 porphobilinogen(1-) <=> 4 NH4(+) + preuroporphyrinogen(8-)  (intracellular)
   Genes: HMPREF9243_1726
   KEGG R00084

35. Precorrin 8X 11,12-methylmutase, EC 5.4.1.2
   H(+) + precorrin-8X(7-) <=> hydrogenobyrinate  (intracellular)
   Genes: HMPREF9243_1741 or MetaCyc_GI3R_1718_MONOMER
   KEGG R05177

36. ATP:cob(I)alamin Co-beta-adenosyltransferase, EC 2.5.1.17
   H(+) + ATP + cob(I)alamin <=> triphosphate(4-) + adenosylcobalamin  (intracellular)
   Genes: MetaCyc_GI3R_413_MONOMER or MetaCyc_GI3R_1705_MONOMER
   KEGG R01492

37. ATP:cobinamide Cobeta-adenosyltransferase, EC 2.5.1.17
   H(+) + cob(I)inamide + ATP <=> triphosphate(4-) + adenosylcobinamide  (intracellular)
   Genes: MetaCyc_GI3R_413_MONOMER or MetaCyc_GI3R_1705_MONOMER
   KEGG R07268

38. R05221, EC 2.7.1.156
   H(+) + ADP + adenosylcobinamide phosphate(1-) <=> ATP + adenosylcobinamide  (intracellular)
   Genes: HMPREF9243_1750
   KEGG R05221

39. R06558, EC 2.7.1.156
   H(+) + GTP + adenosylcobinamide <=> H(+) + GDP(2-) + adenosylcobinamide phosphate(1-)  (intracellular)
   Genes: HMPREF9243_1750
   KEGG R06558

Genes: HMPREF9243_1778, HMPREF9243_0671, HMPREF9243_1732, HMPREF9243_1726, HMPREF9243_1727, HMPREF9243_1731, MetaCyc_GI3R_1708_MONOMER, HMPREF9243_1730, HMPREF9243_1734, HMPREF9243_1737, HMPREF9243_1733, HMPREF9243_1739, HMPREF9243_1738, MetaCyc_GI3R_1714_MONOMER, HMPREF9243_1741, MetaCyc_GI3R_1718_MONOMER, HMPREF9243_1742, MetaCyc_GI3R_1719_MONOMER, HMPREF9243_1729, MetaCyc_GI3R_1706_MONOMER, HMPREF9243_1750, MetaCyc_GI3R_1727_MONOMER, HMPREF9243_1747, MetaCyc_GI3R_1724_MONOMER, HMPREF9243_1749, MetaCyc_GI3R_1726_MONOMER, HMPREF9243_1748, MetaCyc_GI3R_1725_MONOMER, HMPREF9243_1746, MetaCyc_GI3R_1723_MONOMER, HMPREF9243_1740, HMPREF9243_0372, MetaCyc_GI3R_370_MONOMER, MetaCyc_GI3R_1715_MONOMER, MetaCyc_GI3R_1716_MONOMER, MetaCyc_GI3R_413_MONOMER, MetaCyc_GI3R_1705_MONOMER

Subsystem: Porphyrin and chlorophyll metabolism